L-kynurenine degradation in Vespula pensylvanica

Class: Amino-acid degradation. Proteins placed by automatic annotation (unreviewed entries).

Sub-pathway: kynurenate from L-kynurenine
Step 1 of 2: cysteine-S-conjugate beta-lyase (EC 4.4.1.13). Genes: H0235_010912 (A0A834NY37)
  an S-substituted L-cysteine + H2O = a thiol + pyruvate + NH4(+) [RHEA:18121]
